Redox homeostasis > hydrogen peroxide removal > ascorbate-glutathione cycle > ascorbate peroxidase (APX)
Arabidopsis thaliana, MapMan bin assignment (Mercator4 X4, Ensembl Plants 39)

Identifier: 10.4.1.1
Parent bin: Redox homeostasis > hydrogen peroxide removal > ascorbate-glutathione cycle

Genes assigned to this bin (7):
APX5 APX2 TL29 APX1 TAPX APX6 SAPX
